Pathway: Sulfur metabolism - Corynebacterium ramonii FRC0011
KEGG pathway cus00920
Organism: Corynebacterium ramonii FRC0011 (Prokaryotes > Bacteria > Actinomycetota > Corynebacterium)
Projected from a reference pathway through KEGG orthologs, so not all of it need apply to this organism.
Class: Metabolism > Energy metabolism

## Cysteine biosynthesis, serine => cysteine (module M00021, complete in this genome)
1) L-Serine => O-Acetyl-L-serine. L-Serine + Acetyl-CoA <=> O-Acetyl-L-serine + CoA (R00586, EC 2.3.1.30). Catalysed by serine O-acetyltransferase: cysE (CulFRC11_1780).
2) O-Acetyl-L-serine + Hydrogen sulfide => L-Cysteine. O-Acetyl-L-serine + Hydrogen sulfide <=> L-Cysteine + Acetate (R00897, EC 2.5.1.47). Catalysed by cysteine synthase: CulFRC11_1779.

## Further reactions
  3'-Phosphoadenylyl sulfate => Adenylyl sulfate. 3'-Phosphoadenylyl sulfate + H2O <=> Adenylyl sulfate + Orthophosphate (R00508, EC 3.1.3.7). Catalysed by 3'(2'), 5'-bisphosphate nucleotidase: cysQ (CulFRC11_0682); bifunctional oligoribonuclease and PAP phosphatase NrnA: CulFRC11_1359.
  Thiosulfate => Sulfite. Thiosulfate + Cyanide ion <=> Sulfite + Thiocyanate (R01931, EC 2.8.1.1). Catalysed by thiosulfate/3-mercaptopyruvate sulfurtransferase: sseA1 (CulFRC11_0059), cysA (CulFRC11_0529), sseB (CulFRC11_1963).
  L-Homoserine => O-Succinyl-L-homoserine. Succinyl-CoA + L-Homoserine <=> CoA + O-Succinyl-L-homoserine (R01777, EC 2.3.1.46). Catalysed by homoserine O-acetyltransferase/O-succinyltransferase: metX (CulFRC11_0499).
  Alkanesulfonate => Sulfite. Alkanesulfonate + Reduced FMN + Oxygen <=> Aldehyde + FMN + Sulfite + H2O (R07210, EC 1.14.14.5). Catalysed by FMN reductase: azoR (CulFRC11_1320), CulFRC11_1239.
  Methanesulfonic acid => Sulfite. Methanesulfonic acid + Reduced FMN + Oxygen <=> FMN + Sulfite + H2O + Formaldehyde (R10206, EC 1.14.14.34, 1.14.14.5). Catalysed by FMN reductase: azoR, CulFRC11_1239.

## Modules complete in this genome
  Cysteine biosynthesis, serine => cysteine (M00021)
